MapMan bin: Lipid metabolism > fatty acid biosynthesis > mitochondrial fatty acid synthase (mtFAS) system > acyl carrier protein (mtACP)
Species: Actinidia chinensis
Database: MapMan bin assignment (PLAZA 5.0)
Identifier: 5.1.5.1
Parent bin: Lipid metabolism > fatty acid biosynthesis > mitochondrial fatty acid synthase (mtFAS) system

Genes assigned to this bin (2):
- Actinidia05790
- Actinidia21610
